Tetrahydrofolate biosynthesis in Candidatus Thiomargarita nelsonii

Class: Cofactor biosynthesis. Proteins placed by automatic annotation (unreviewed entries).

Sub-pathway: 2-amino-4-hydroxy-6-hydroxymethyl-7,8-dihydropteridine diphosphate from 7,8-dihydroneopterin triphosphate
Step 3 of 4: dihydroneopterin aldolase (EC 4.1.2.25); 7,8-dihydroneopterin epimerase (EC 5.1.99.8). Genes: PN36_12990 (A0A0A6PEU2)
  7,8-dihydroneopterin = 6-hydroxymethyl-7,8-dihydropterin + glycolaldehyde [RHEA:10540]
  7,8-dihydroneopterin = 7,8-dihydromonapterin [RHEA:45328]

Sub-pathway: 7,8-dihydrofolate from 2-amino-4-hydroxy-6-hydroxymethyl-7,8-dihydropteridine diphosphate and 4-aminobenzoate
Step 1 of 2: dihydropteroate synthase (EC 2.5.1.15). Genes: folP (PN36_01805, A0A4E0R604)
  (7,8-dihydropterin-6-yl)methyl diphosphate + 4-aminobenzoate = 7,8-dihydropteroate + diphosphate [RHEA:19949]
Step 2 of 2: tetrahydrofolate synthase (EC 6.3.2.17); dihydrofolate synthase (EC 6.3.2.12). Genes: PN36_19195 (A0A0A6PQY8)
  (6S)-5,6,7,8-tetrahydrofolyl-(gamma-L-Glu)(n) + L-glutamate + ATP = (6S)-5,6,7,8-tetrahydrofolyl-(gamma-L-Glu)(n+1) + ADP + phosphate + H(+) [RHEA:10580]
  7,8-dihydropteroate + L-glutamate + ATP = 7,8-dihydrofolate + ADP + phosphate + H(+) [RHEA:23584]
  (6R)-5,10-methylenetetrahydrofolyl-(gamma-L-Glu)(n) + L-glutamate + ATP = (6R)-5,10-methylenetetrahydrofolyl-(gamma-L-Glu)(n+1) + ADP + phosphate + H(+) [RHEA:51912]
  10-formyltetrahydrofolyl-(gamma-L-Glu)(n) + L-glutamate + ATP = 10-formyltetrahydrofolyl-(gamma-L-Glu)(n+1) + ADP + phosphate + H(+) [RHEA:51904]

Sub-pathway: 5,6,7,8-tetrahydrofolate from 7,8-dihydrofolate
Step 1 of 1: dihydrofolate reductase (EC 1.5.1.3). Genes: PN36_23250 (A0A0A6PEY8), THIOM_001659 (A0A176S3M0)
  (6S)-5,6,7,8-tetrahydrofolate + NADP(+) = 7,8-dihydrofolate + NADPH + H(+) [RHEA:15009]

Not placed at a step:
Other members. Genes: PN36_19945 (A0A0A6RPZ7), PN36_12995 (A0A4E0RIR4)
